Propanoate degradation in Xenorhabdus japonica

Class: Organic acid metabolism. Proteins placed by automatic annotation (unreviewed entries).

Member: aconitate hydratase (EC 4.2.1.3); 2-methylcitrate dehydratase (EC 4.2.1.79). Genes: SAMN05421579_11463 (A0A1I5AX39)
  citrate = D-threo-isocitrate [RHEA:10336]
  (2S,3S)-2-methylcitrate = 2-methyl-cis-aconitate + H2O [RHEA:17725]
Member: aconitate hydratase (EC 4.2.1.3); 2-methylisocitrate dehydratase (EC 4.2.1.99). Genes: SAMN05421579_13129 (A0A1I5CWU9)
  citrate = D-threo-isocitrate [RHEA:10336]
  (2S,3R)-3-hydroxybutane-1,2,3-tricarboxylate = 2-methyl-cis-aconitate + H2O [RHEA:17941]
Member: methylisocitrate lyase (EC 4.1.3.30). Genes: prpB (SAMN05421579_11465, A0A1I5AXT9)
  (2S,3R)-3-hydroxybutane-1,2,3-tricarboxylate = pyruvate + succinate [RHEA:16809]
